RNA processing > organelle machinery > RNA modification > C-to-U RNA editing > RNA editing factor (ORRM)
Arabidopsis thaliana, MapMan bin assignment (MapMan store resource 532)

Identifier: 16.6.2.2.2
Parent bin: RNA processing > organelle machinery > RNA modification > C-to-U RNA editing

Genes assigned to this bin (6):
AT3G20930, AT5G54580, GR-RBP2, GR-RBP3, GR-RBP5, GRP4
